RNA processing > pre-mRNA splicing > spliceosome-associated non-snRNP MOS4-associated complex (MAC) > core components
Capsicum annuum, MapMan bin assignment (PLAZA 5.0)

Identifier: 16.2.5.1
Parent bin: RNA processing > pre-mRNA splicing > spliceosome-associated non-snRNP MOS4-associated complex (MAC)
Child terms with annotated genes: RNA processing > pre-mRNA splicing > spliceosome-associated non-snRNP MOS4-associated complex (MAC) > core components > component MOS4 (1); RNA processing > pre-mRNA splicing > spliceosome-associated non-snRNP MOS4-associated complex (MAC) > core components > component CDC5/MAC1 (1); RNA processing > pre-mRNA splicing > spliceosome-associated non-snRNP MOS4-associated complex (MAC) > core components > component MAC3 (1)

RNA processing > pre-mRNA splicing > spliceosome-associated non-snRNP MOS4-associated complex (MAC) > core components > component MOS4 (1):
- CAN.G1129.32

RNA processing > pre-mRNA splicing > spliceosome-associated non-snRNP MOS4-associated complex (MAC) > core components > component CDC5/MAC1 (1):
- CAN.G1609.5

RNA processing > pre-mRNA splicing > spliceosome-associated non-snRNP MOS4-associated complex (MAC) > core components > component MAC3 (1):
CAN.G220.75
